Hagh
Organism: Mus musculus (translated from human by orthology)
Identifier: A0A0R4J052

Regulation collected from pathway and interaction resources:
- Signalling regulators without a cited paper, each activates Hagh: Tp73 [Wang]
- Hif1a (Hypoxia-inducible factor 1-alpha) regulates transcription of Hagh [HTRIdb; PMID 19828020]